Organism: Corchorus capsularis
Source: CcapsularisCyc enzyme list, placed on PMN pathways by enzyme name (computationally predicted pathway/genome database)

Reactions in order:
1. protoheme + (2E,6E)-farnesyl diphosphate + H2O => ferroheme o + diphosphate (EC 2.5.1.141)
   enzyme: heme o biosynthesis, encoded by CCACVL1_04398
2. ferroheme o + H2O + an oxidized electron carrier => ferroheme i + a reduced two electron carrier
   enzyme: heme a synthase, encoded by CCACVL1_11158
3. ferroheme i + H2O + an oxidized electron carrier => hydroxyferroheme i + a reduced two electron carrier
   enzyme: heme a synthase, encoded by CCACVL1_11158
4. hydroxyferroheme i => ferroheme a + H2O (spontaneous)

Genes (2): CCACVL1_04398, CCACVL1_11158

Pathway name: heme a biosynthesis

Identifier: PWY-7856
Pathway class: Heme Biosynthesis
Linked pathways: protoheme -> heme b biosynthesis II (oxygen-independent) -> heme b biosynthesis I (aerobic)
Evidence in the reference record: experimental
